Coenzyme metabolism > tetrapyrrol biosynthesis > uroporphyrinogen III formation > porphobilinogen deaminase
Lotus japonicus, MapMan bin assignment (PLAZA 5.0)

Identifier: 7.12.2.2
Parent bin: Coenzyme metabolism > tetrapyrrol biosynthesis > uroporphyrinogen III formation

Genes assigned to this bin (2):
- Lj4g0025599
- LjContig00222g0009052
